# Coenzyme metabolism > tetrapyrrol biosynthesis > protoporphyrin IX formation > coproporphyrinogen III oxidase activities

Organism: Cyanidioschyzon merolae
Source: MapMan bin assignment (Mercator4 X4, Ensembl Plants 39)

Coenzyme metabolism > tetrapyrrol biosynthesis > protoporphyrin IX formation > coproporphyrinogen III oxidase activities > HemF oxygen-dependent coproporphyrinogen III oxidase (1):
- CYME_CMO136C (coproporphyrinogen III oxidase)

Coenzyme metabolism > tetrapyrrol biosynthesis > protoporphyrin IX formation > coproporphyrinogen III oxidase activities > HemN oxygen-independent coproporphyrinogen III oxidase (1):
CYME_CMR445C

Identifier: 7.12.4.2
Parent bin: Coenzyme metabolism > tetrapyrrol biosynthesis > protoporphyrin IX formation
Child terms with annotated genes: Coenzyme metabolism > tetrapyrrol biosynthesis > protoporphyrin IX formation > coproporphyrinogen III oxidase activities > HemF oxygen-dependent coproporphyrinogen III oxidase (1); Coenzyme metabolism > tetrapyrrol biosynthesis > protoporphyrin IX formation > coproporphyrinogen III oxidase activities > HemN oxygen-independent coproporphyrinogen III oxidase (1)
